Target: Coq8b
Organism: Rattus norvegicus (translated from human by orthology)
Identifier: Q6AY19
Protein name: Atypical kinase COQ8B, mitochondrial

Regulation collected from pathway and interaction resources:
A0A0G2JSI8 regulates transcription of Coq8b [HTRIdb; PMID 20610535]